Organism: Penicillium freii. Proteins placed by automatic annotation (unreviewed entries).

Other members. Genes: ACN42_g5942 (A0A117NNR0)

Pathway: IMP biosynthesis via salvage pathway (purine metabolism) in Penicillium freii.
